Vesicle trafficking > endocytic trafficking > Retromer-mediated protein recycling > Retromer complex > component VPS26c
Vaccinium macrocarpon, MapMan bin assignment (PLAZA 5.0)

Identifier: 22.4.2.1.4
Parent bin: Vesicle trafficking > endocytic trafficking > Retromer-mediated protein recycling > Retromer complex

Genes assigned to this bin (1):
- vmacro16410
